# Protein export - Amphibacillus xylanus
KEGG pathway axl03060
Organism: Amphibacillus xylanus (Prokaryotes > Bacteria > Bacilli > Amphibacillus)
Derived from the reference map by orthology, which does not show that the pathway is active here.
Class: Genetic Information Processing > Folding, sorting and degradation

The protein export is the active transport of proteins from the cytoplasm to the exterior of the cell, or to the periplasmic compartment in Gram-negative bacteria. The sec dependent pathway is the general protein export system that transports newly synthesized proteins into or across the cell membrane. The translocation channel is formed from a conserved trimeric membrane protein complex, called the Sec61/SecY complex. The twin-arginine translocation (Tat) pathway is another protein transport system that transports folded proteins in bacteria, archaea, and chloroplasts. Many Tat systems comprise three functionally different membrane proteins, TatA, TatB, and TatC, but TatA and TatE seem to have overlapping functions, with TatA having by far the more important role.

Genes
secY (AXY_01430): preprotein translocase SecY subunit [K03076]
secE (AXY_01080): preprotein translocase SecE subunit [K03073]
secG (AXY_18270): preprotein translocase SecG subunit [K03075]
secDF (AXY_10450): protein-export membrane protein SecDF [K12257]
AXY_10390: hypothetical protein [K03210]
oxaA (AXY_24090): membrane protein OxaA [K03217]
secA (AXY_06680): preprotein translocase SecA subunit [K03070; EC 7.4.2.8]
ffh (AXY_15250): signal recognition particle protein [K03106; EC 3.6.5.4]
AXY_srp0010: bacterial signal recognition particle RNA [K01983]
ftsY (AXY_15270): signal recognition particle receptor [K03110]
AXY_03070: signal peptidase I [K03100; EC 3.4.21.89]
AXY_15190: signal peptidase I [K03100; EC 3.4.21.89]
AXY_16340: signal peptidase I [K03100; EC 3.4.21.89]
AXY_07110: hypothetical protein [K03101; EC 3.4.23.36]
lspA (AXY_15670): signal peptidase II [K03101; EC 3.4.23.36]
